Or13j1
Organism: Mus musculus (translated from human by orthology)
Evidence: text mining, prediction, high-throughput screens or automatic expansion of pathway diagrams; not curated as such by hand
Identifier: Q496W8

Text-mined or predicted regulation:
- Transcription factors without a cited paper, each regulates transcription of Or13j1: Cebpa, Ctcf, Egr1 [PAZAR, DoRothEA confidence D]